A KEGG organism pathway
Organism: Aureispira anguillae (Prokaryotes > Bacteria > Bacteroidota > Aureispira)
The steps and any description are KEGG's general ones. This genome's genes are matched to them by orthology.
Only part of this genome's gene assignments is listed here.

## Reactions
(6Z,9Z,12Z,15Z,18Z,21Z)-Tetracosahexaenoyl-CoA => (2E,6Z,9Z,12Z,15Z,18Z,21Z)-Tetracosaheptaenoyl-CoA. (6Z,9Z,12Z,15Z,18Z,21Z)-Tetracosahexaenoyl-CoA + Oxygen <=> (2E,6Z,9Z,12Z,15Z,18Z,21Z)-Tetracosaheptaenoyl-CoA + Hydrogen peroxide (R07934, EC 1.3.3.6). Catalysed by acyl-CoA oxidase: AsAng_0011030.
(6Z,9Z,12Z,15Z,18Z)-Tetracosapentaenoyl-CoA => (2E,6Z,9Z,12Z,15Z,18Z)-Tetracosahexaenoyl-CoA. (6Z,9Z,12Z,15Z,18Z)-Tetracosapentaenoyl-CoA + Oxygen <=> (2E,6Z,9Z,12Z,15Z,18Z)-Tetracosahexaenoyl-CoA + Hydrogen peroxide (R07950, EC 1.3.3.6). Catalysed by acyl-CoA oxidase: AsAng_0011030.

The pathway described above: Biosynthesis of unsaturated fatty acids - Aureispira anguillae
KEGG pathway aup01040
Class: Metabolism > Lipid metabolism
